Phosphatidylinositol signaling system - Ooceraea biroi (clonal raider ant)
KEGG pathway obo04070
Organism: Ooceraea biroi (clonal raider ant) (Eukaryotes > Animals > Insects > Hymenoptera)
Derived from the reference map by orthology, which does not show that the pathway is active here.
Class: Environmental Information Processing > Signal transduction

## Reactions
  1D-myo-Inositol 3-phosphate => myo-Inositol. 1D-myo-Inositol 3-phosphate + H2O <=> myo-Inositol + Orthophosphate (R01187, EC 3.1.3.25). Catalysed by myo-inositol-1(or 4)-monophosphatase: 105276524, 105280731, 105280732, 105280733, 105280734.
  myo-Inositol + CDP-diacylglycerol => 1-Phosphatidyl-D-myo-inositol. CDP-diacylglycerol + myo-Inositol <=> CMP + 1-Phosphatidyl-D-myo-inositol (R01802, EC 2.7.8.11). Catalysed by CDP-diacylglycerol--inositol 3-phosphatidyltransferase: Pis (105284798).
  1-Phosphatidyl-D-myo-inositol => 1,2-Diacyl-sn-glycerol + Inositol 1-phosphate. 1-Phosphatidyl-D-myo-inositol + H2O <=> Inositol 1-phosphate + 1,2-Diacyl-sn-glycerol (R03332, EC 3.1.4.11). Catalysed by phosphatidylinositol phospholipase C, gamma-1: sl (105286217); phosphatidylinositol phospholipase C, beta: 105277207, 105277609, Plc21C (105287637); phosphatidylinositol phospholipase C, epsilon: 105281196.
  Inositol 1-phosphate => myo-Inositol. Inositol 1-phosphate + H2O <=> myo-Inositol + Orthophosphate (R01185, EC 3.1.3.25). Catalysed by myo-inositol-1(or 4)-monophosphatase: 105276524, 105280731, 105280732, 105280733, 105280734.
  1,2-Diacyl-sn-glycerol => Phosphatidate. ATP + 1,2-Diacyl-sn-glycerol <=> ADP + Phosphatidate (R02240, EC 2.7.1.107). Catalysed by diacylglycerol kinase (ATP): 105274728, Dgk (105278591), Dgkepsilon (105279340), rdgA (105284543), 105287764.
  Phosphatidate => CDP-diacylglycerol. CTP + Phosphatidate <=> Diphosphate + CDP-diacylglycerol (R01799, EC 2.7.7.41). Catalysed by phosphatidate cytidylyltransferase: Cds (105278281).
  1-Phosphatidyl-D-myo-inositol => 1-Phosphatidyl-1D-myo-inositol 4-phosphate. ATP + 1-Phosphatidyl-D-myo-inositol <=> ADP + 1-Phosphatidyl-1D-myo-inositol 4-phosphate (R03361, EC 2.7.1.67). Catalysed by phosphatidylinositol 4-kinase A: Pi4KIIIalpha (105275500); phosphatidylinositol 4-kinase type 2: Pi4KIIalpha (105281781); phosphatidylinositol 4-kinase B: fwd (105282663).
  1-Phosphatidyl-1D-myo-inositol 4-phosphate => 1-Phosphatidyl-D-myo-inositol 4,5-bisphosphate. ATP + 1-Phosphatidyl-1D-myo-inositol 4-phosphate <=> ADP + 1-Phosphatidyl-D-myo-inositol 4,5-bisphosphate (R03469, EC 2.7.1.68). Catalysed by 1-phosphatidylinositol-4-phosphate 5-kinase: PIP5K59B (105286595).
  1-Phosphatidyl-D-myo-inositol 4,5-bisphosphate => D-myo-Inositol 1,4,5-trisphosphate + 1,2-Diacyl-sn-glycerol. 1-Phosphatidyl-D-myo-inositol 4,5-bisphosphate + H2O <=> D-myo-Inositol 1,4,5-trisphosphate + 1,2-Diacyl-sn-glycerol (R03435, EC 3.1.4.11). Catalysed by phosphatidylinositol phospholipase C, gamma-1: sl; phosphatidylinositol phospholipase C, beta: 105277207, 105277609, Plc21C; phosphatidylinositol phospholipase C, epsilon: 105281196.
  D-myo-Inositol 1,4,5-trisphosphate => 1D-myo-Inositol 1,4-bisphosphate. D-myo-Inositol 1,4,5-trisphosphate + H2O <=> 1D-myo-Inositol 1,4-bisphosphate + Orthophosphate (R03394, EC 3.1.3.56). Catalysed by inositol polyphosphate 5-phosphatase INPP5A: 5PtaseI (105281757).
  1D-myo-Inositol 1,4-bisphosphate => myo-Inositol 4-phosphate. 1D-myo-Inositol 1,3,4-trisphosphate + H2O <=> D-myo-Inositol 3,4-bisphosphate + Orthophosphate (R03427, EC 3.1.3.57). Catalysed by inositol polyphosphate 1-phosphatase: Ipp (105274709).
  myo-Inositol 4-phosphate => myo-Inositol. myo-Inositol 4-phosphate + H2O <=> myo-Inositol + Orthophosphate (R01186, EC 3.1.3.25). Catalysed by myo-inositol-1(or 4)-monophosphatase: 105276524, 105280731, 105280732, 105280733, 105280734.
  D-myo-Inositol 1,4,5-trisphosphate => 1D-myo-Inositol 1,3,4,5-tetrakisphosphate. ATP + D-myo-Inositol 1,4,5-trisphosphate <=> ADP + 1D-myo-Inositol 1,3,4,5-tetrakisphosphate (R03433, EC 2.7.1.127). Catalysed by 1D-myo-inositol-triphosphate 3-kinase: IP3K1 (105275962).
  1D-myo-Inositol 1,3,4,5-tetrakisphosphate => 1D-myo-Inositol 1,3,4-trisphosphate. 1D-myo-Inositol 1,3,4,5-tetrakisphosphate + H2O <=> 1D-myo-Inositol 1,3,4-trisphosphate + Orthophosphate (R03430, EC 3.1.3.56). Catalysed by inositol polyphosphate 5-phosphatase INPP5A: 5PtaseI.
  1D-myo-Inositol 1,3,4-trisphosphate => D-myo-Inositol 3,4-bisphosphate. 1D-myo-Inositol 1,4-bisphosphate + H2O <=> myo-Inositol 4-phosphate + Orthophosphate (R03393, EC 3.1.3.57). Catalysed by inositol polyphosphate 1-phosphatase: Ipp.
  1D-myo-Inositol 1,3,4-trisphosphate => 1D-myo-Inositol 1,3,4,6-tetrakisphosphate. ATP + 1D-myo-Inositol 1,3,4-trisphosphate <=> ADP + 1D-myo-Inositol 1,3,4,6-tetrakisphosphate (R03429, EC 2.7.1.159). Catalysed by inositol-1,3,4-trisphosphate 5/6-kinase / inositol-tetrakisphosphate 1-kinase: 105280103.
  1D-myo-Inositol 1,3,4,6-tetrakisphosphate => 1D-myo-Inositol 1,3,4,5,6-pentakisphosphate. ATP + 1D-myo-Inositol 1,3,4,6-tetrakisphosphate <=> ADP + 1D-myo-Inositol 1,3,4,5,6-pentakisphosphate (R03478, EC 2.7.1.140). Catalysed by inositol-polyphosphate multikinase: Ipk2 (105277647).
  1D-myo-Inositol 1,3,4,5,6-pentakisphosphate => Phytic acid. Phytic acid + ADP <=> 1D-myo-Inositol 1,3,4,5,6-pentakisphosphate + ATP (R05202, EC 2.7.1.158). Catalysed by inositol-pentakisphosphate 2-kinase: Ipk1 (105276886).
  Phytic acid => 1-Diphosinositol pentakisphosphate. ATP + Phytic acid <=> ADP + 1-Diphosinositol pentakisphosphate (R05799, EC 2.7.4.24). Catalysed by inositol-hexakisphosphate/diphosphoinositol-pentakisphosphate 1-kinase: l(1)G0196 (105274968).
  5-PP-InsP5 => 1D-myo-Inositol 1,5-bis(diphosphate) 2,3,4,6-tetrakisphosphate. ATP + 5-PP-InsP5 <=> ADP + 1D-myo-Inositol 1,5-bis(diphosphate) 2,3,4,6-tetrakisphosphate (R08964, EC 2.7.4.24). Catalysed by inositol-hexakisphosphate/diphosphoinositol-pentakisphosphate 1-kinase: l(1)G0196.
  1D-myo-Inositol 1,3,4,5-tetrakisphosphate => 1D-myo-Inositol 1,3,4,5,6-pentakisphosphate. ATP + 1D-myo-Inositol 1,3,4,5-tetrakisphosphate <=> ADP + 1D-myo-Inositol 1,3,4,5,6-pentakisphosphate (R10953, EC 2.7.1.151). Catalysed by inositol-polyphosphate multikinase: Ipk2.
  D-myo-Inositol 1,4,5-trisphosphate => 1D-myo-Inositol 1,4,5,6-tetrakisphosphate. ATP + D-myo-Inositol 1,4,5-trisphosphate <=> ADP + 1D-myo-Inositol 1,4,5,6-tetrakisphosphate (R05800, EC 2.7.1.151). Catalysed by inositol-polyphosphate multikinase: Ipk2.
  1D-myo-Inositol 1,4,5,6-tetrakisphosphate => 1D-myo-Inositol 1,3,4,5,6-pentakisphosphate. ATP + 1D-myo-Inositol 1,4,5,6-tetrakisphosphate <=> ADP + 1D-myo-Inositol 1,3,4,5,6-pentakisphosphate (R05801, EC 2.7.1.151). Catalysed by inositol-polyphosphate multikinase: Ipk2.
  1-Phosphatidyl-D-myo-inositol 4,5-bisphosphate => 1-Phosphatidyl-1D-myo-inositol 4-phosphate. 1-Phosphatidyl-D-myo-inositol 4,5-bisphosphate + H2O <=> 1-Phosphatidyl-1D-myo-inositol 4-phosphate + Orthophosphate (R04404, EC 3.1.3.36). Catalysed by inositol polyphosphate 5-phosphatase INPP5B/F: Ocrl (105280493); inositol polyphosphate 5-phosphatase INPP5E: INPP5E (105279527); synaptojanin: Synj (105280788).
  1-Phosphatidyl-1D-myo-inositol 4-phosphate => 1-Phosphatidyl-1D-myo-inositol 3,4-bisphosphate. ATP + 1-Phosphatidyl-1D-myo-inositol 4-phosphate <=> ADP + 1-Phosphatidyl-1D-myo-inositol 3,4-bisphosphate (R05795, EC 2.7.1.154). Catalysed by phosphatidylinositol-4-phosphate 3-kinase: Pi3K68D (105283495); phosphoinositide-3-kinase regulatory subunit alpha/beta/delta: Pi3K21B (105284404).
  1-Phosphatidyl-1D-myo-inositol 3-phosphate => 1-Phosphatidyl-D-myo-inositol. 1-Phosphatidyl-1D-myo-inositol 3-phosphate + H2O <=> 1-Phosphatidyl-D-myo-inositol + Orthophosphate (R03363, EC 3.1.3.67). Catalysed by phosphatidylinositol-3,4,5-trisphosphate 3-phosphatase and dual-specificity protein phosphatase PTEN: Pten (105284147).
  1-Phosphatidyl-D-myo-inositol => 1-Phosphatidyl-1D-myo-inositol 3-phosphate. ATP + 1-Phosphatidyl-D-myo-inositol <=> ADP + 1-Phosphatidyl-1D-myo-inositol 3-phosphate (R03362, EC 2.7.1.137, 2.7.1.154). Catalysed by phosphatidylinositol 3-kinase: Pi3K59F (105288170); phosphatidylinositol-4-phosphate 3-kinase: Pi3K68D; phosphoinositide-3-kinase regulatory subunit alpha/beta/delta: Pi3K21B.
  1-Phosphatidyl-1D-myo-inositol 3-phosphate => 1-Phosphatidyl-1D-myo-inositol 3,5-bisphosphate. ATP + 1-Phosphatidyl-1D-myo-inositol 3-phosphate <=> ADP + 1-Phosphatidyl-1D-myo-inositol 3,5-bisphosphate (R05802, EC 2.7.1.150). Catalysed by 1-phosphatidylinositol-3-phosphate 5-kinase: fab1 (105277992).
  1-Phosphatidyl-1D-myo-inositol 3,5-bisphosphate => 1-Phosphatidyl-1D-myo-inositol 5-phosphate. 1-Phosphatidyl-1D-myo-inositol 3,5-bisphosphate + H2O <=> 1-Phosphatidyl-1D-myo-inositol 5-phosphate + Orthophosphate (R10928, EC 3.1.3.95). Catalysed by myotubularin-related protein 1/2: mtm (105277814); myotubularin-related protein 3/4: 105275304; myotubularin-related protein 6/7/8: Mtmr6 (105280448); myotubularin-related protein 14: EDTP (105286803).
  1-Phosphatidyl-1D-myo-inositol 5-phosphate => 1-Phosphatidyl-D-myo-inositol 4,5-bisphosphate. ATP + 1-Phosphatidyl-1D-myo-inositol 5-phosphate <=> ADP + 1-Phosphatidyl-D-myo-inositol 4,5-bisphosphate (R05803, EC 2.7.1.149). Catalysed by 1-phosphatidylinositol-5-phosphate 4-kinase: PIP4K (105284504).
  1-Phosphatidyl-D-myo-inositol 4,5-bisphosphate => Phosphatidylinositol-3,4,5-trisphosphate. ATP + 1-Phosphatidyl-D-myo-inositol 4,5-bisphosphate <=> ADP + Phosphatidylinositol-3,4,5-trisphosphate (R04545, EC 2.7.1.153). Catalysed by phosphatidylinositol-4,5-bisphosphate 3-kinase catalytic subunit alpha/beta/delta: Pi3K92E (105281126); phosphoinositide-3-kinase regulatory subunit alpha/beta/delta: Pi3K21B.
  Phosphatidylinositol-3,4,5-trisphosphate => 1-Phosphatidyl-D-myo-inositol 4,5-bisphosphate. Phosphatidylinositol-3,4,5-trisphosphate + H2O <=> 1-Phosphatidyl-D-myo-inositol 4,5-bisphosphate + Orthophosphate (R04513, EC 3.1.3.67). Catalysed by phosphatidylinositol-3,4,5-trisphosphate 3-phosphatase and dual-specificity protein phosphatase PTEN: Pten.
  1-Phosphatidyl-D-myo-inositol 4,5-bisphosphate => 1-Phosphatidyl-1D-myo-inositol 5-phosphate. 1-Phosphatidyl-D-myo-inositol 4,5-bisphosphate + H2O <=> 1-Phosphatidyl-1D-myo-inositol 5-phosphate + Orthophosphate (R08981, EC 3.1.3.78). Catalysed by phosphatidylinositol-4,5-bisphosphate 4-phosphatase: 105282957.
  Phosphatidylinositol-3,4,5-trisphosphate => 1-Phosphatidyl-1D-myo-inositol 3,4-bisphosphate. Phosphatidylinositol-3,4,5-trisphosphate + H2O <=> 1-Phosphatidyl-1D-myo-inositol 3,4-bisphosphate + Orthophosphate (R09827, EC 3.1.3.36). Catalysed by inositol polyphosphate 5-phosphatase INPP5B/F: Ocrl; inositol polyphosphate 5-phosphatase INPP5E: INPP5E; synaptojanin: Synj.
  1-Phosphatidyl-1D-myo-inositol 4-phosphate => 1,2-Diacyl-sn-glycerol + 1D-myo-Inositol 1,4-bisphosphate. 1-Phosphatidyl-1D-myo-inositol 4-phosphate + H2O <=> 1D-myo-Inositol 1,4-bisphosphate + 1,2-Diacyl-sn-glycerol (R10952, EC 3.1.4.11). Catalysed by phosphatidylinositol phospholipase C, gamma-1: sl; phosphatidylinositol phospholipase C, beta: 105277207, 105277609, Plc21C; phosphatidylinositol phospholipase C, epsilon: 105281196.
  1-Phosphatidyl-1D-myo-inositol 4-phosphate => 1-Phosphatidyl-D-myo-inositol. 1-Phosphatidyl-1D-myo-inositol 4-phosphate + H2O <=> 1-Phosphatidyl-D-myo-inositol + Orthophosphate (R11680, EC 3.1.3.-). Catalysed by phosphatidylinositol 4-phosphatase: Sac1 (105287632); phosphatidylinositol 4-phosphatase: sp3 (105274776).
  1-Phosphatidyl-D-myo-inositol => 1-Phosphatidyl-1D-myo-inositol 5-phosphate. ATP + 1-Phosphatidyl-D-myo-inositol <=> ADP + 1-Phosphatidyl-1D-myo-inositol 5-phosphate (R10951, EC 2.7.1.150). Catalysed by 1-phosphatidylinositol-3-phosphate 5-kinase: fab1.

## Other genes on the map
  105274701: putative inositol monophosphatase 3 isoform X1 [K15759; EC 3.1.3.7]
  105286972: inositol 1,4,5-trisphosphate receptor isoform X1 [K04958]
  Pkc53E (105280061): protein C kinase 53E isoform X1 [K02677; EC 2.7.11.13]
  105280324: calmodulin-beta isoform X1 [K02183]
  105280561: calmodulin [K02183]
  105281662: calmodulin-like protein 4 isoform X1 [K02183]
